Pentose phosphate pathway in Streptococcus macacae NCTC 11558

Class: Carbohydrate degradation. Proteins placed by automatic annotation (unreviewed entries).

Sub-pathway: D-ribose 5-phosphate from D-ribulose 5-phosphate (non-oxidative stage)
Step 1 of 1: ribose-5-phosphate isomerase (EC 5.3.1.6). Genes: rpiA (STRMA_0831, G5JUK3)
  aldehydo-D-ribose 5-phosphate = D-ribulose 5-phosphate [RHEA:14657]
